Peptidoglycan biosynthesis in Flavobacterium aquaticum

Class: Cell wall biogenesis. Proteins placed by automatic annotation (unreviewed entries).

Member: D-alanine--D-alanine ligase (EC 6.3.2.4). Genes: ddl (B0I03_10792, A0A327YI86)
  2 D-alanine + ATP = D-alanyl-D-alanine + ADP + phosphate + H(+) [RHEA:11224]
Member: UDP-N-acetylmuramate dehydrogenase (EC 1.3.1.98). Genes: murB (B0I03_10863, A0A327YGR8)
  UDP-N-acetyl-alpha-D-muramate + NADP(+) = UDP-N-acetyl-3-O-(1-carboxyvinyl)-alpha-D-glucosamine + NADPH + H(+) [RHEA:12248]
Member: glutamate racemase (EC 5.1.1.3). Genes: murI (B0I03_102207, A0A327YTU2)
  L-glutamate = D-glutamate [RHEA:12813]
Member: UDP-N-acetylmuramoyl-L-alanine--D-glutamate ligase (EC 6.3.2.9). Genes: murD (B0I03_10294, A0A327YUL3)
  UDP-N-acetyl-alpha-D-muramoyl-L-alanine + D-glutamate + ATP = UDP-N-acetyl-alpha-D-muramoyl-L-alanyl-D-glutamate + ADP + phosphate + H(+) [RHEA:16429]
Member: UDP-N-acetylglucosamine 1-carboxyvinyltransferase (EC 2.5.1.7). Genes: murA (B0I03_10967, A0A327YHX7)
  phosphoenolpyruvate + UDP-N-acetyl-alpha-D-glucosamine = UDP-N-acetyl-3-O-(1-carboxyvinyl)-alpha-D-glucosamine + phosphate [RHEA:18681]
Member: UDP-N-acetylmuramate--L-alanine ligase (EC 6.3.2.8). Genes: murC (B0I03_10291, A0A327YT21)
  UDP-N-acetyl-alpha-D-muramate + L-alanine + ATP = UDP-N-acetyl-alpha-D-muramoyl-L-alanine + ADP + phosphate + H(+) [RHEA:23372]
Member: UDP-N-acetylmuramoyl-L-alanyl-D-glutamate--2,6-diaminopimelate ligase (EC 6.3.2.13). Genes: murE (B0I03_10296, A0A327YTI7)
  UDP-N-acetyl-alpha-D-muramoyl-L-alanyl-D-glutamate + meso-2,6-diaminopimelate + ATP = UDP-N-acetyl-alpha-D-muramoyl-L-alanyl-gamma-D-glutamyl-meso-2,6-diaminopimelate + ADP + phosphate + H(+) [RHEA:23676]
Member: peptidoglycan glycosyltransferase (EC 2.4.99.28). Genes: mtgA (B0I03_103336, A0A327YS18)
  [GlcNAc-(1->4)-Mur2Ac(oyl-L-Ala-gamma-D-Glu-L-Lys-D-Ala-D-Ala)](n)-di-trans,octa-cis-undecaprenyl diphosphate + beta-D-GlcNAc-(1->4)-Mur2Ac(oyl-L-Ala-gamma-D-Glu-L-Lys-D-Ala-D-Ala)-di-trans,octa-cis-undecaprenyl diphosphate = [GlcNAc-(1->4)-Mur2Ac(oyl-L-Ala-gamma-D-Glu-L-Lys-D-Ala-D-Ala)](n+1)-di-trans,octa-cis-undecaprenyl diphosphate + di-trans,octa-cis-undecaprenyl diphosphate + H(+) [RHEA:23708]
Member: UDP-N-acetylmuramoyl-tripeptide--D-alanyl-D-alanine ligase (EC 6.3.2.10). Genes: murF (B0I03_104348, A0A327YQN3)
  D-alanyl-D-alanine + UDP-N-acetyl-alpha-D-muramoyl-L-alanyl-gamma-D-glutamyl-meso-2,6-diaminopimelate + ATP = UDP-N-acetyl-alpha-D-muramoyl-L-alanyl-gamma-D-glutamyl-meso-2,6-diaminopimeloyl-D-alanyl-D-alanine + ADP + phosphate + H(+) [RHEA:28374]
Member: phospho-N-acetylmuramoyl-pentapeptide-transferase (EC 2.7.8.13). Genes: mraY (B0I03_10295, A0A327YUE2)
  UDP-N-acetyl-alpha-D-muramoyl-L-alanyl-gamma-D-glutamyl-meso-2,6-diaminopimeloyl-D-alanyl-D-alanine + di-trans,octa-cis-undecaprenyl phosphate = di-trans,octa-cis-undecaprenyl diphospho-N-acetyl-alpha-D-muramoyl-L-alanyl-D-glutamyl-meso-2,6-diaminopimeloyl-D-alanyl-D-alanine + UMP [RHEA:28386]
Member: undecaprenyldiphospho-muramoylpentapeptide beta-N-acetylglucosaminyltransferase (EC 2.4.1.227). Genes: murG (B0I03_10292, A0A327Z1X2)
  di-trans,octa-cis-undecaprenyl diphospho-N-acetyl-alpha-D-muramoyl-L-alanyl-D-glutamyl-meso-2,6-diaminopimeloyl-D-alanyl-D-alanine + UDP-N-acetyl-alpha-D-glucosamine = di-trans,octa-cis-undecaprenyl diphospho-[N-acetyl-alpha-D-glucosaminyl-(1->4)]-N-acetyl-alpha-D-muramoyl-L-alanyl-D-glutamyl-meso-2,6-diaminopimeloyl-D-alanyl-D-alanine + UDP + H(+) [RHEA:31227]
Other members. Genes: B0I03_102127 (A0A327YUH6)
